Tricarboxylic acid cycle in Rugamonas rivuli

Class: Carbohydrate metabolism. Proteins placed by automatic annotation (unreviewed entries).

Sub-pathway: isocitrate from oxaloacetate
Step 1 of 2: citrate synthase (unknown stereospecificity) (EC 2.3.3.16); citrate (Si)-synthase (EC 2.3.3.1). Genes: gltA (GEV01_06855, A0A843SAJ4)
  oxaloacetate + acetyl-CoA + H2O = citrate + CoA + H(+) [RHEA:16845]
Step 1 of 2: citrate synthase (unknown stereospecificity) (EC 2.3.3.16); citrate (Si)-synthase (EC 2.3.3.1); 2-methylcitrate synthase (EC 2.3.3.5). Genes: prpC (GEV01_10560, A0A843SH32)
  oxaloacetate + acetyl-CoA + H2O = citrate + CoA + H(+) [RHEA:16845]
  propanoyl-CoA + oxaloacetate + H2O = (2S,3S)-2-methylcitrate + CoA + H(+) [RHEA:23780]
Step 2 of 2: aconitate hydratase (EC 4.2.1.3); 2-methylisocitrate dehydratase (EC 4.2.1.99). Genes: acnA (GEV01_06805, A0A843SAI4)
  citrate = D-threo-isocitrate [RHEA:10336]
  (2S,3R)-3-hydroxybutane-1,2,3-tricarboxylate = 2-methyl-cis-aconitate + H2O [RHEA:17941]

Sub-pathway: succinate from succinyl-CoA (ligase route)
Step 1 of 1: succinate--CoA ligase (ADP-forming) (EC 6.2.1.5); succinate--CoA ligase (GDP-forming) (EC 6.2.1.4). Genes: sucD (GEV01_26660, A0A843SKX3), sucC (GEV01_26655, A0A843SQF1)
  succinate + ATP + CoA = succinyl-CoA + ADP + phosphate [RHEA:17661]
  GTP + succinate + CoA = succinyl-CoA + GDP + phosphate [RHEA:22120]

Sub-pathway: fumarate from succinate (eukaryal route)
Step 1 of 1: succinate dehydrogenase (EC 1.3.5.1). Genes: GEV01_06840 (A0A843SAK9)
  a quinone + succinate = fumarate + a quinol [RHEA:40523]

Sub-pathway: (S)-malate from fumarate
Step 1 of 1: fumarate hydratase (EC 4.2.1.2). Genes: fumC (GEV01_11735, A0A843SDD4)
  (S)-malate = fumarate + H2O [RHEA:12460]

Not placed at a step:
Other members. Genes: sdhD (GEV01_06835, A0A843S524), GEV01_15805 (A0A843S960), GEV01_20110 (A0A843SC62)
